Organism: Spirodela polyrhiza
Source: MapMan bin assignment (MapMan store resource 545)

Recombinase (4):
spipo6g0035300, spipo13g0041000, spipo13g0048900, spipo7g0067100

Translocase (1):
spipo14g0037400

RecA-activity modulator (1):
spipo5g0020800

RecA-activity effector (1):
spipo14g0015100

Regulatory protein (1):
spipo16g0044800

MapMan bin: Cell division > DNA replication > organelle machinery > genome stability maintenance
Identifier: 13.1.6.8
Parent bin: Cell division > DNA replication > organelle machinery
Child terms with annotated genes: Cell division > DNA replication > organelle machinery > genome stability maintenance > recombinase (RecA) (4); Cell division > DNA replication > organelle machinery > genome stability maintenance > DNA translocase (RecG) (1); Cell division > DNA replication > organelle machinery > genome stability maintenance > RecA-activity modulator (RecX) (1); Cell division > DNA replication > organelle machinery > genome stability maintenance > RecA-activity effector (RadA) (1); Cell division > DNA replication > organelle machinery > genome stability maintenance > regulatory protein (MSH1) (1)
